Terpenoid backbone biosynthesis in Mycobacterium abscessus subsp bolletii BD
Subsystem of AGORA2 Mycobacterium abscessus subsp bolletii BD, a genome-scale metabolic model of Mycobacterium abscessus subsp bolletii BD, version 2.01. It holds 15 reactions and 9 genes.
Reactions are grouped by the subsystem they have in other AGORA2 strains.

reaction | equation | compartment | EC | gene rule | PMID
1-deoxy-D-xylulose 5-phosphate synthase | Glyceraldehyde 3-phosphate + H+ + Pyruvate -> CO2 + 1-deoxy-D-xylulose 5-phosphate | cytoplasm | 4.1.3.37 | 1091046.3.2844.peg | -
1-deoxy-D-xylulose reductoisomerase, reversible | 1-deoxy-D-xylulose 5-phosphate + H+ + NADPH <-> 2-C-methyl-D-erythritol 4-phosphate + NADP+ | cytoplasm | 1.1.1.267 | Mycobacterium_abscessus_subsp_bolletii_BD__.RAST.CDS.3159 or Mycobacterium_abscessus_subsp_bolletii_BD__.RAST.CDS.3082 | -
2-C-methyl-D-erythritol 4-phosphate cytidylyltransferase | 2-C-methyl-D-erythritol 4-phosphate + CTP + H+ -> 4-(cytidine 5-diphospho)-2-C-methyl-D-erythritol + Diphosphate | cytoplasm | 2.7.7.60 | Mycobacterium_abscessus_subsp_bolletii_BD__.RAST.CDS.518 | -
4-(cytidine 5-diphospho)-2-C-methyl-D-erythritol kinase | 4-(cytidine 5-diphospho)-2-C-methyl-D-erythritol + ATP -> 2-phospho-4-(cytidine 5-diphospho)-2-C-methyl-D-erythritol + ADP + H+ | cytoplasm | 2.7.1.148 | Mycobacterium_abscessus_subsp_bolletii_BD__.RAST.CDS.1166 | -
2-C-methyl-D-erythritol 2,4-cyclodiphosphate synthase | 2-phospho-4-(cytidine 5-diphospho)-2-C-methyl-D-erythritol -> 2-C-methyl-D-erythritol 2,4-cyclodiphosphate + CMP | cytoplasm | 4.6.1.12 | Mycobacterium_abscessus_subsp_bolletii_BD__.RAST.CDS.519 | -
2C-methyl-D-erythritol 2,4 cyclodiphosphate dehydratase | 2-C-methyl-D-erythritol 2,4-cyclodiphosphate + NADH -> 1-hydroxy-2-methyl-2-(E)-butenyl 4-diphosphate + H2O + NAD+ | cytoplasm | 1.17.7.1 | Mycobacterium_abscessus_subsp_bolletii_BD__.RAST.CDS.3080 | -
1-hydroxy-2-methyl-2-(E)-butenyl 4-diphosphate reductase (dmpp) | 1-hydroxy-2-methyl-2-(E)-butenyl 4-diphosphate + H+ + NADH -> Dimethylallyl diphosphate + H2O + NAD+ | cytoplasm | 1.17.1.2 | Mycobacterium_abscessus_subsp_bolletii_BD__.RAST.CDS.1292 | -
4-hydroxy-3-methylbut-2-enyl diphosphate reductase (NADP), reversible | 1-hydroxy-2-methyl-2-(E)-butenyl 4-diphosphate + H+ + NADPH <-> Dimethylallyl diphosphate + H2O + NADP+ | cytoplasm | 1.17.1.2 | Mycobacterium_abscessus_subsp_bolletii_BD__.RAST.CDS.1292 | -
1-hydroxy-2-methyl-2-(E)-butenyl 4-diphosphate reductase (ipdp) | 1-hydroxy-2-methyl-2-(E)-butenyl 4-diphosphate + H+ + NADH -> H2O + Isopentenyl diphosphate + NAD+ | cytoplasm | 1.17.1.2 | Mycobacterium_abscessus_subsp_bolletii_BD__.RAST.CDS.1292 | -
geranylgeranyltranstransferase | 2-trans,6-trans,10-trans-geranylgeranyl diphosphate(3-) + Isopentenyl diphosphate -> all-trans-Pentaprenyl diphosphate + Diphosphate | cytoplasm | 2.5.1.81 | Mycobacterium_abscessus_subsp_bolletii_BD__.RAST.CDS.4007 | -
trans-pentaprenyltranstransferase | Isopentenyl diphosphate + all-trans-Pentaprenyl diphosphate -> all-trans-Hexaprenyl diphosphate + Diphosphate | cytoplasm | 2.5.1.90 | Mycobacterium_abscessus_subsp_bolletii_BD__.RAST.CDS.4007 | -
trans-hexaprenyltranstransferase | all-trans-Hexaprenyl diphosphate + Isopentenyl diphosphate -> all-trans-Heptaprenyl diphosphate + Diphosphate | cytoplasm | 2.5.1.30 | Mycobacterium_abscessus_subsp_bolletii_BD__.RAST.CDS.4007 | -
all-trans-Heptaprenyltransferase | all-trans-Heptaprenyl diphosphate + Isopentenyl diphosphate -> all-trans-Octaprenyl diphosphate + Diphosphate | cytoplasm | 2.5.1.90 | Mycobacterium_abscessus_subsp_bolletii_BD__.RAST.CDS.4007 | -
All-trans-Octaprenyltransferase | Isopentenyl diphosphate + all-trans-Octaprenyl diphosphate -> all-trans-Nonaprenyl diphosphate; solanesyl diphosphate + Diphosphate | cytoplasm | - | Mycobacterium_abscessus_subsp_bolletii_BD__.RAST.CDS.4007 | -
isopentenyl-diphosphateNAD(P)+ oxidoreductase | 1-hydroxy-2-methyl-2-(E)-butenyl 4-diphosphate + H+ + NADPH -> H2O + Isopentenyl diphosphate + NADP+ | cytoplasm | 1.17.1.2 | Mycobacterium_abscessus_subsp_bolletii_BD__.RAST.CDS.1292 | -